Pentose phosphate pathway in Flavobacterium franklandianum

Class: Carbohydrate degradation. Proteins placed by automatic annotation (unreviewed entries).

Sub-pathway: D-glyceraldehyde 3-phosphate and beta-D-fructose 6-phosphate from D-ribose 5-phosphate and D-xylulose 5-phosphate (non-oxidative stage)
Step 2 of 3: transaldolase (EC 2.2.1.2). Genes: fsa (FNW17_06675, A0A553CMC8), fsa (FNW17_06435, A0A553CP31)
  D-sedoheptulose 7-phosphate + D-glyceraldehyde 3-phosphate = D-erythrose 4-phosphate + beta-D-fructose 6-phosphate [RHEA:17053]
